Electron transport from NADPH to Ferredoxin

Organism: Danio rerio
Source: Reactome R-DRE-2395516; GO: ferredoxin metabolic process (GO:0006124)

Inferred computationally, by protein orthology, from the curated human pathway; names of forms and residue numbers follow that pathway's proteins.

Evidence (PubMed): 10899784, 22101253, 20547883, 7050653

Parent pathway: Mitochondrial iron-sulfur cluster biogenesis

Steps in order:

Step 1. NADPH transfers electrons to FDXR
FDXR:FAD + H+ + NADPH -> NADP+ + FDXR:FADH2
Location: mitochondrial matrix
Catalyst: FDXR, ferredoxin-NADP+ reductase activity (EC 1.18.1.2)
Where:
  FDXR:FAD = complex of FDXR, FAD
  FDXR:FADH2 = complex of FADH2, FDXR
Evidence (PubMed): 1567230
Leads to: step 2

Step 2. FDXR transfers electrons to FDX1,2 (FDX1L)
2 Oxidized Ferredoxin + FDXR:FADH2 -> FDXR:FAD + 2 H+ + 2 Reduced Ferredoxin
Location: mitochondrial matrix
Catalyst: FDXR, ferredoxin-NADP+ reductase activity (EC 1.18.1.2)
Where:
  Oxidized Ferredoxin = any of FDX1 (ox.), FDX2 (oxidized)
  FDX1 (ox.) = complex of (2Fe-2S)2+, FDX1
  (2Fe-2S)2+ = di-mu-sulfido-diiron(2+)
  FDX2 (oxidized) = complex of (2Fe-2S)2+, FDX2
  Reduced Ferredoxin = any of FDX1 (red.), FDX2 (reduced)
  FDX1 (red.) = complex of (2Fe-2S)(1+), FDX1
  (2Fe-2S)(1+) = di-mu-sulfido-diiron(1+)
  FDX2 (reduced) = complex of (2Fe-2S)(1+), FDX2
Evidence (PubMed): 22101253, 20547883
Leads on, in another pathway, to: FXN:NFS1:ISD11:ISCU assembles 2Fe-2S iron-sulfur cluster (in Mitochondrial iron-sulfur cluster biogenesis)

Participating genes (3): fdx1, fdx2, fdxr